AGORA2 Actinomyces massiliensis F0489: Glyoxylate and dicarboxylate metabolism
Organism: Actinomyces massiliensis F0489
6 reactions and 5 genes.

1. glyoxalate carboligase, EC 4.1.1.47
   2 glyoxylate + proton -> 2-Hydroxy-3-oxopropanoate + Carbon dioxide  (cytosol)
   Genes: HMPREF1318_RS04755

2. tartronate semialdehyde reductase irreversible
   2-Hydroxy-3-oxopropanoate + proton + Nicotinamide adenine dinucleotide - reduced -> D-glycerate + Nicotinamide adenine dinucleotide  (cytosol)
   Genes: HMPREF1318_RS04750

3. tartronate semialdehyde reductase, NADP, EC 1.1.1.60
   2-Hydroxy-3-oxopropanoate + proton + Nicotinamide adenine dinucleotide phosphate - reduced <-> D-glycerate + Nicotinamide adenine dinucleotide phosphate  (cytosol)
   Genes: HMPREF1318_RS04750

4. Glyoxylate Oxidase
   glyoxylate + Water + Nicotinamide adenine dinucleotide -> 2 proton + Nicotinamide adenine dinucleotide - reduced + oxalate(2-)  (cytosol)
   Genes: HMPREF1318_RS11415

5. lacaldehyde reductase (S-propane-1,2-diol forming), EC 1.1.1.77
   proton + (S)-lactaldehyde + Nicotinamide adenine dinucleotide - reduced <-> (S)-propane-1,2-diol + Nicotinamide adenine dinucleotide  (cytosol)
   Genes: HMPREF1318_RS09080

6. Phosphoglycolate Phosphatase, EC 3.1.3.18
   2-phosphonatoglycolate(3-) + Water -> glycolate + hydrogenphosphate  (cytosol)
   Genes: HMPREF1318_RS03375

Genes: HMPREF1318_RS04755, HMPREF1318_RS11415, HMPREF1318_RS09080, HMPREF1318_RS03375, HMPREF1318_RS04750